CTP biosynthesis via de novo pathway in Thermobifida cellulosilytica TB100

Class: Pyrimidine metabolism. Proteins placed by automatic annotation (unreviewed entries).

Sub-pathway: UDP from UMP (UMPK route)
Step 1 of 1: UMP kinase (EC 2.7.4.22). Genes: pyrH (AC529_12810, A0A147KGD0)
  UMP + ATP = UDP + ADP [RHEA:24400]

Sub-pathway: CTP from UDP
Step 2 of 2: CTP synthase (glutamine hydrolyzing) (EC 6.3.4.2). Genes: pyrG (AC529_01000, A0A147KMS4)
  UTP + L-glutamine + ATP + H2O = CTP + L-glutamate + ADP + phosphate + 2 H(+) [RHEA:26426]
  UTP + NH4(+) + ATP = CTP + ADP + phosphate + 2 H(+) [RHEA:16597]
  L-glutamine + H2O = L-glutamate + NH4(+) [RHEA:15889]
